MapMan bin: Cellular respiration > tricarboxylic acid cycle > succinate dehydrogenase complex > assembly
Species: Marchantia polymorpha
Database: MapMan bin assignment (MapMan store resource 538)
Identifier: 2.3.6.2
Parent bin: Cellular respiration > tricarboxylic acid cycle > succinate dehydrogenase complex
Child terms with annotated genes: Cellular respiration > tricarboxylic acid cycle > succinate dehydrogenase complex > assembly > flavinylation factor (SDHAF2) (1); Cellular respiration > tricarboxylic acid cycle > succinate dehydrogenase complex > assembly > assembly factor (SDHAF4) (1)

Cellular respiration > tricarboxylic acid cycle > succinate dehydrogenase complex > assembly > flavinylation factor (SDHAF2) (1):
mapoly0022s0036

Cellular respiration > tricarboxylic acid cycle > succinate dehydrogenase complex > assembly > assembly factor (SDHAF4) (1):
- mapoly0007s0050
